Organism: Glycine max
Source: MapMan bin assignment (MapMan store resource 533)

Synthase (3):
- LOC100805303 (threonine synthase, chloroplastic)
- LOC100788585 (threonine synthase 1, chloroplastic)
- LOC100813292 (threonine synthase, chloroplastic)

MapMan bin: Amino acid metabolism > aspartate group amino acid biosynthesis > aspartate-derived amino acids > threonine
Identifier: 4.2.2.7
Parent bin: Amino acid metabolism > aspartate group amino acid biosynthesis > aspartate-derived amino acids
Child terms with annotated genes: Amino acid metabolism > aspartate group amino acid biosynthesis > aspartate-derived amino acids > threonine > threonine synthase (3)
